Organism: Deinococcus aerius. Proteins placed by automatic annotation (unreviewed entries).

Sub-pathway: FAD from FMN
Step 1 of 1: FAD synthase (EC 2.7.7.2); riboflavin kinase (EC 2.7.1.26). Genes: DAERI_150040 (A0A2I9CZ84)
  FMN + ATP + H(+) = FAD + diphosphate [RHEA:17237]
  riboflavin + ATP = FMN + ADP + H(+) [RHEA:14357]

Pathway: FAD biosynthesis (cofactor biosynthesis) in Deinococcus aerius.
